Coenzyme A biosynthesis in Pontibacter qinzhouensis

Class: Cofactor biosynthesis. Proteins placed by automatic annotation (unreviewed entries).

Sub-pathway: CoA from (R)-pantothenate
Step 1 of 5: pantothenate kinase (EC 2.7.1.33). Genes: coaX (FVR03_10365, A0A5C8K767)
  (R)-pantothenate + ATP = (R)-4'-phosphopantothenate + ADP + H(+) [RHEA:16373]
Step 4 of 5: pantetheine-phosphate adenylyltransferase (EC 2.7.7.3). Genes: coaD (FVR03_08770, A0A5C8K8B5)
  (R)-4'-phosphopantetheine + ATP + H(+) = 3'-dephospho-CoA + diphosphate [RHEA:19801]
Step 5 of 5: dephospho-CoA kinase (EC 2.7.1.24). Genes: coaE (FVR03_00515, A0A5C8KFE3)
  3'-dephospho-CoA + ATP = ADP + CoA + H(+) [RHEA:18245]
